Organism: Gossypium hirsutum
Source: MapMan bin assignment (PLAZA 5.0)

Genes assigned to this bin (8):
Gohir.A12G256600, Gohir.D07G148400, Gohir.D12G257900, Gohir.D08G110400, Gohir.A08G098900, Gohir.A09G041400, Gohir.A07G142500, Gohir.D09G042300

MapMan bin: Protein biosynthesis > ribosome biogenesis > large ribosomal subunit (LSU) > LSU proteome > component RPL36
Identifier: 17.1.2.1.37
Parent bin: Protein biosynthesis > ribosome biogenesis > large ribosomal subunit (LSU) > LSU proteome
